Pseudomonas sp. KNUC1026
========================

Carbohydrate-active enzymes of this genome, by CAZy family (locus or protein name [GenBank protein]).
Taxonomy ID: 2893890
Lineage: cellular organisms; Bacteria; Pseudomonadati; Pseudomonadota; Gammaproteobacteria; Pseudomonadales; Pseudomonadaceae; Pseudomonas; unclassified Pseudomonas
Glycoside Hydrolases (GH) in 21 proteins; GlycosylTransferases (GT) in 35 proteins; Polysaccharide Lyases (PL) in 6 proteins; Carbohydrate Esterases (CE) in 1 proteins; Auxiliary Activitys (AA) in 1 proteins; Carbohydrate-Binding Modules (CBM) in 5 proteins

GH3
  LN139_15135 (BglX) [UFH48446.1]
  LN139_06415 (NagZ) [UFH50755.1]
GH5
  LN139_08790 [UFH51115.1]
  LN139_00685 [UFH49939.1]
GH13
  LN139_10990 [UFH51460.1]
  LN139_22525 (TreC) [UFH49543.1]
GH15
  LN139_10950 [UFH51454.1]
  LN139_12115 [UFH47988.1]
GH23
  LN139_01785 (MltF) [UFH51620.1]
  LN139_06830 [UFH50829.1]
GH24
  LN139_00660 [UFH49936.1]
  LN139_10235 [UFH51346.1]
GH39
  LN139_24255 [UFH49795.1]
GH73
  LN139_12345 (FlgJ) [UFH48024.1]
GH78
  LN139_13805 [UFH48247.1]
GH102
  LN139_08955 [UFH51678.1]
GH103
  LN139_23955 [UFH49758.1]
  LN139_23920 (MltB) [UFH49753.1]
GH186
  LN139_19990 [UFH49162.1]
GHnc
  LN139_15480 (MltG) [UFH48494.1]
GT1
  LN139_07360 [UFH50904.1]
GT2
  LN139_01850 [UFH50121.1]
  LN139_23100 [UFH49626.1]
  LN139_17925 [UFH48836.1]
  LN139_04950 [UFH50567.1]
  LN139_23750 [UFH49731.1]
  LN139_12295 [UFH48019.1]
  LN139_24300 [UFH49803.1]
  LN139_06120 [UFH50717.1]
  LN139_24275 [UFH49798.1]
GT4
  LN139_11900 (fragment) [UFH51583.1]
  LN139_11910 (fragment) [UFH51584.1]
  LN139_24265 (fragment) [UFH51796.1]
  LN139_11905 (fragment) [UFH51813.1]
  LN139_23745 [UFH49730.1]
  LN139_24270 (fragment) [UFH49797.1]
  LN139_24250 [UFH49794.1]
  LN139_24245 [UFH49793.1]
  LN139_13785 [UFH48243.1]
  LN139_23725 [UFH49729.1]
GT5
  LN139_10975 (GlgA) [UFH51459.1]
GT9
  LN139_23685 (WaaC) [UFH49724.1]
  LN139_23680 (WaaF) [UFH49723.1]
GT19
  LN139_03265 (LpxB) [UFH50320.1]
GT28
  LN139_15705 (MurG) [UFH48533.1]
GT51
  LN139_23285 (MtgA) [UFH49657.1]
  LN139_19875 [UFH49144.1]
  LN139_01100 (MrcB) [UFH50002.1]
GT119
  LN139_15710 (FtsW) [UFH51727.1]
GT121
  LN139_23760 [UFH49733.1]
GTnc
  LN139_12940 (fragment) [UFH48116.1]
  LN139_13770 [UFH48240.1]
  LN139_12275 (PseG) [UFH48015.1]
GTnc+GT2
  LN139_22545 [UFH49547.1]
PL5
  LN139_01820 [UFH51621.1]
PL7
  LN139_16055 [UFH48585.1]
  LN139_23595 [UFH49710.1]
  LN139_14580 [UFH48370.1]
PLnc
  LN139_13780 [UFH48242.1]
  LN139_23175 [UFH49639.1]
CE11
  LN139_15675 (LpxC) [UFH48527.1]
AA10
  LN139_18540 [UFH51753.1]
CBM12
  LN139_18535 [UFH48943.1]
CBM48+GH13
  LN139_11000 (GlgX) [UFH51462.1]
CBM50
  LN139_03350 [UFH51636.1]
  LN139_19785 [UFH49130.1]
  LN139_21495 [UFH49394.1]